Organism: Halanaerobium hydrogeniformans. Proteins placed by automatic annotation (unreviewed entries).

Sub-pathway: D-alanine from L-alanine
Step 1 of 1: alanine racemase (EC 5.1.1.1). Genes: Halsa_0353 (E4RPE3)
  L-alanine = D-alanine [RHEA:20249]

Pathway: D-alanine biosynthesis (amino-acid biosynthesis) in Halanaerobium hydrogeniformans.
